Organism: Tsukamurella asaccharolytica. Proteins placed by automatic annotation (unreviewed entries).

Member: UDP-N-acetylglucosamine diphosphorylase (EC 2.7.7.23); glucosamine-1-phosphate N-acetyltransferase (EC 2.3.1.157). Genes: glmU (FK529_13310, A0A5C5R780)
  N-acetyl-alpha-D-glucosamine 1-phosphate + UTP + H(+) = UDP-N-acetyl-alpha-D-glucosamine + diphosphate [RHEA:13509]
  alpha-D-glucosamine 1-phosphate + acetyl-CoA = N-acetyl-alpha-D-glucosamine 1-phosphate + CoA + H(+) [RHEA:13725]

Pathway: LPS lipid A biosynthesis (bacterial outer membrane biogenesis) in Tsukamurella asaccharolytica.
